Menaquinone biosynthesis in Vibrio scophthalmi

Class: Quinol/quinone metabolism. Proteins placed by automatic annotation (unreviewed entries).

Sub-pathway: menaquinol from 1,4-dihydroxy-2-naphthoate
Step 1 of 2: 1,4-dihydroxy-2-naphthoate polyprenyltransferase (EC 2.5.1.74). Genes: menA (VSVS05_00044, A0A1C7F7C6)
  an all-trans-polyprenyl diphosphate + 1,4-dihydroxy-2-naphthoate + H(+) = a 2-demethylmenaquinol + CO2 + diphosphate [RHEA:26478]
Step 2 of 2: demethylmenaquinone methyltransferase (EC 2.1.1.163); 2-methoxy-6-polyprenyl-1,4-benzoquinol methylase (EC 2.1.1.201). Genes: ubiE (VSVS05_02854, A0A1B1NK03)
  a 2-demethylmenaquinol + S-adenosyl-L-methionine = a menaquinol + S-adenosyl-L-homocysteine + H(+) [RHEA:42640]
  a 2-methoxy-6-(all-trans-polyprenyl)benzene-1,4-diol + S-adenosyl-L-methionine = a 5-methoxy-2-methyl-3-(all-trans-polyprenyl)benzene-1,4-diol + S-adenosyl-L-homocysteine + H(+) [RHEA:28286]

Not placed at a step:
Member: o-succinylbenzoate synthase (EC 4.2.1.113). Genes: menC (VSVS05_01712, A0A1C7FAU1)
  (1R,6R)-6-hydroxy-2-succinyl-cyclohexa-2,4-diene-1-carboxylate = 2-succinylbenzoate + H2O [RHEA:10196]
Member: isochorismate synthase (EC 5.4.4.2). Genes: menF (VSVS05_01716, A0A1C7FAC9)
  chorismate = isochorismate [RHEA:18985]
Member: 2-succinyl-5-enolpyruvyl-6-hydroxy-3-cyclohexene-1-carboxylic-acid synthase (EC 2.2.1.9). Genes: menD (VSVS05_01715, A0A1C7FA48)
  isochorismate + 2-oxoglutarate + H(+) = 5-enolpyruvoyl-6-hydroxy-2-succinyl-cyclohex-3-ene-1-carboxylate + CO2 [RHEA:25593]
Member: 2-succinyl-6-hydroxy-2,4-cyclohexadiene-1-carboxylate synthase (EC 4.2.99.20). Genes: menH (VSVS05_01714, A0A1C7FCS7)
  5-enolpyruvoyl-6-hydroxy-2-succinyl-cyclohex-3-ene-1-carboxylate = (1R,6R)-6-hydroxy-2-succinyl-cyclohexa-2,4-diene-1-carboxylate + pyruvate [RHEA:25597]
Member: 1,4-dihydroxy-2-naphthoyl-CoA synthase (EC 4.1.3.36). Genes: menB (VSVS05_01713, A0A1B1NNC6)
  2-succinylbenzoyl-CoA + H(+) = 1,4-dihydroxy-2-naphthoyl-CoA + H2O [RHEA:26562]
